Organism: Aquabacterium olei. Proteins placed by automatic annotation (unreviewed entries).

Member: chorismate lyase (EC 4.1.3.40). Genes: ubiC (DEH84_11630, A0A2U8FSF8)
  chorismate = 4-hydroxybenzoate + pyruvate [RHEA:16505]
Member: 4-hydroxybenzoate polyprenyltransferase (EC 2.5.1.39). Genes: ubiA (DEH84_15285, A0A2U8FW79)
  all-trans-octaprenyl diphosphate + 4-hydroxybenzoate = 4-hydroxy-3-(all-trans-octaprenyl)benzoate + diphosphate [RHEA:27782]
Member: 2-methoxy-6-polyprenyl-1,4-benzoquinol methylase (EC 2.1.1.201); demethylmenaquinone methyltransferase (EC 2.1.1.163). Genes: ubiE (DEH84_10370, A0A2U8FRZ0)
  a 2-methoxy-6-(all-trans-polyprenyl)benzene-1,4-diol + S-adenosyl-L-methionine = a 5-methoxy-2-methyl-3-(all-trans-polyprenyl)benzene-1,4-diol + S-adenosyl-L-homocysteine + H(+) [RHEA:28286]
  a 2-demethylmenaquinol + S-adenosyl-L-methionine = a menaquinol + S-adenosyl-L-homocysteine + H(+) [RHEA:42640]
Member: 3-demethylubiquinol 3-O-methyltransferase (EC 2.1.1.64); 2-polyprenyl-6-hydroxyphenol methylase (EC 2.1.1.222). Genes: ubiG (DEH84_12420, A0A2U8FSU0)
  a 3-demethylubiquinol + S-adenosyl-L-methionine = a ubiquinol + S-adenosyl-L-homocysteine + H(+) [RHEA:44380]
  a 3-(all-trans-polyprenyl)benzene-1,2-diol + S-adenosyl-L-methionine = a 2-methoxy-6-(all-trans-polyprenyl)phenol + S-adenosyl-L-homocysteine + H(+) [RHEA:31411]
Member: 3-demethoxyubiquinol 3-hydroxylase (EC 1.14.99.60). Genes: coq7 (DEH84_16005, A0A2U8FUJ9)
  a 5-methoxy-2-methyl-3-(all-trans-polyprenyl)benzene-1,4-diol + AH2 + O2 = a 3-demethylubiquinol + A + H2O [RHEA:50908]
Other members. Genes: DEH84_07380 (A0A2U8FQL9), ubiB (DEH84_12455, A0A2U8FTJ5), DEH84_13985 (A0A2U8FUE7), ubiV (DEH84_18285, A0A2U8FWY1), ubiU (DEH84_18290, A0A2U8FYP7)

Pathway: ubiquinone biosynthesis (cofactor biosynthesis) in Aquabacterium olei.
